Lipid IV(A) biosynthesis in endosymbiont of Escarpia spicata

Class: Glycolipid biosynthesis. Proteins placed by automatic annotation (unreviewed entries).

Sub-pathway: lipid IV(A) from (3R)-3-hydroxytetradecanoyl-[acyl-carrier-protein] and UDP-N-acetyl-alpha-D-glucosamine
Step 1 of 6: acyl-[acyl-carrier-protein]--UDP-N-acetylglucosamine O-acyltransferase (EC 2.3.1.129). Genes: lpxA (DIZ78_04125, A0A370DTW3)
  a (3R)-hydroxyacyl-[ACP] + UDP-N-acetyl-alpha-D-glucosamine = a UDP-3-O-[(3R)-3-hydroxyacyl]-N-acetyl-alpha-D-glucosamine + holo-[ACP] [RHEA:67812]
Step 2 of 6: UDP-3-O-acyl-N-acetylglucosamine deacetylase (EC 3.5.1.108). Genes: lpxC (DIZ78_08385, A0A370DNC4), lpxC (DIZ78_05045, A0A370DS40)
  a UDP-3-O-[(3R)-3-hydroxyacyl]-N-acetyl-alpha-D-glucosamine + H2O = a UDP-3-O-[(3R)-3-hydroxyacyl]-alpha-D-glucosamine + acetate [RHEA:67816]
Step 4 of 6: UDP-2,3-diacylglucosamine diphosphatase (EC 3.6.1.54). Genes: lpxH (DIZ78_03075, A0A370DR48)
  UDP-2-N,3-O-bis[(3R)-3-hydroxytetradecanoyl]-alpha-D-glucosamine + H2O = 2-N,3-O-bis[(3R)-3-hydroxytetradecanoyl]-alpha-D-glucosaminyl 1-phosphate + UMP + 2 H(+) [RHEA:25213]
Step 6 of 6: tetraacyldisaccharide 4'-kinase (EC 2.7.1.130). Genes: lpxK (DIZ78_08985, A0A370DQ73)
  a lipid A disaccharide + ATP = a lipid IVA + ADP + H(+) [RHEA:67840]
